Path2Models BMID000000141450: Glyoxylate and dicarboxylate metabolism
Organism: Alteromonas sp. (strain SN2)
28 reactions and 51 genes.
The model assigns no subsystems; reactions are grouped by the KEGG pathway of their KEGG reaction, so a group may be only a fragment of its pathway. Arrows are two-way because the pipeline did not curate directions.

1. isocitrate hydro-lyase (cis-aconitate-forming), EC 4.2.1.3
   H2O + cis-aconitate(3-) <-> isocitrate(3-)  (intracellular)
   Genes: acnD [ambt_01720] or acnB [ambt_14830] or AMBT_RS14615 [ambt_14840] or acnA [ambt_16560]

2. isocitrate glyoxylate-lyase (succinate-forming), EC 4.1.3.1
   isocitrate(3-) <-> succinate(2-) + glyoxylate  (intracellular)
   Genes: AMBT_RS03665 [ambt_03725]

3. L-Serine:glyoxylate aminotransferase, EC 2.6.1.45
   L-serine + glyoxylate <-> glycine + 3-hydroxypyruvate  (intracellular)
   Genes: AMBT_RS07780 [ambt_08000] or glyA [ambt_04345]

4. 5,10-Methylenetetrahydrofolate:glycine hydroxymethyltransferase, EC 2.1.2.1
   (6R)-5,10-methylenetetrahydrofolate + H2O + glycine <-> L-serine + (6S)-5,6,7,8-tetrahydrofolate  (intracellular)
   Genes: glyA [ambt_04345] or gcvT [ambt_02460] or MetaCyc_GHV1_879_MONOMER

5. 10-Formyltetrahydrofolate amidohydrolase, EC 3.5.1.10
   H2O + 10-formyltetrahydrofolate(2-) <-> H(+) + formate + (6S)-5,6,7,8-tetrahydrofolate  (intracellular)
   Genes: purU [ambt_16445] or MetaCyc_GHV1_3303_MONOMER or MetaCyc_GHV1_3304_MONOMER

6. N-Formyl-L-aspartate amidohydrolase, EC 3.5.1.15, 3.5.1.8
   H2O + N-formyl-L-aspartate(2-) <-> formate + L-aspartate(1-)  (intracellular)
   Genes: AMBT_RS02235 [ambt_02255]

7. glycine synthase, EC 1.4.4.2, 1.8.1.4, 2.1.2.10
   glycine + (6S)-5,6,7,8-tetrahydrofolate + NAD(+) <-> NADH(2-) + CO(2) + NH4(+) + (6R)-5,10-methylenetetrahydrofolate  (intracellular)
   Genes: gcvH [ambt_02465] or gcvT [ambt_02460] or MetaCyc_GHV1_501_MONOMER

8. (S)-malate:NAD+ oxidoreductase, EC 1.1.1.299, 1.1.1.37, 1.1.1.38
   H(+) + NADH(2-) + oxaloacetate <-> NAD(+) + (S)-malate  (intracellular)
   Genes: mdh [ambt_00415] or MetaCyc_GHV1_91_MONOMER

9. acetyl-CoA:glyoxylate C-acetyltransferase (thioester-hydrolysing, carboxymethyl-forming), EC 2.3.3.9, 4.1.3.2
   H2O + acetyl-CoA(4-) + glyoxylate <-> H(+) + CoA + (S)-malate  (intracellular)
   Genes: AMBT_RS03655 [ambt_03715] or MetaCyc_GHV1_748_MONOMER

10. D-Glycerate:NAD+ 2-oxidoreductase, EC 1.1.1.26, 1.1.1.29, 1.1.1.79, 1.1.1.81
   H(+) + NADH(2-) + 3-hydroxypyruvate <-> D-glycerate + NAD(+)  (intracellular)
   Genes: AMBT_RS21390 [ambt_21845]

11. ATP:(R)-glycerate 3-phosphotransferase, EC 2.7.1.31
   H(+) + 3-phospho-D-glycerate + ADP <-> D-glycerate + ATP  (intracellular)
   Genes: AMBT_RS08735 [ambt_08950]

12. D-Glycerate:NADP+ 2-oxidoreductase, EC 1.1.1.79, 1.1.1.81, 1.1.1.92
   H(+) + 3-hydroxypyruvate + NADPH <-> D-glycerate + NADP(+)  (intracellular)
   Genes: AMBT_RS21390 [ambt_21845]

13. glycolate:NADP+ oxidoreductase, EC 1.1.1.26, 1.1.1.79
   H(+) + NADPH + glyoxylate <-> glycolate + NADP(+)  (intracellular)
   Genes: AMBT_RS21390 [ambt_21845]

14. 2-Phosphoglycolate phosphohydrolase, EC 3.1.3.18
   H2O + 2-phosphonatoglycolate(3-) <-> glycolate + phosphate  (intracellular)
   Genes: AMBT_RS09790 [ambt_10020] or MetaCyc_GHV1_2005_MONOMER

15. Glycolate:NAD+ oxidoreductase, EC 1.1.1.26, 1.1.1.29, 1.1.1.79
   H(+) + NADH(2-) + glyoxylate <-> glycolate + NAD(+)  (intracellular)
   Genes: AMBT_RS21390 [ambt_21845]

16. Glycolate:oxygen 2-oxidoreductase, EC 1.1.3.-, 1.1.3.15
   hydrogen peroxide + glyoxylate <-> glycolate + dioxygen  (intracellular)
   Genes: AMBT_RS21390 [ambt_21845]

17. glycolate:acceptor 2-oxidoreductase, EC 1.1.99.14
   AH2 + glyoxylate <-> glycolate + an oxidized electron acceptor  (intracellular)
   Genes: AMBT_RS21390 [ambt_21845]

18. hydrogen-peroxide:hydrogen-peroxide oxidoreductase, EC 1.11.1.21, 1.11.1.6
   2 H2O + dioxygen <-> 2 hydrogen peroxide  (intracellular)
   Genes: AMBT_RS00280 [ambt_00245] or AMBT_RS05400 [ambt_05475] or AMBT_RS11735 [ambt_11955] or MetaCyc_GHV1_57_MONOMER or MetaCyc_GHV1_60_MONOMER or MetaCyc_GHV1_93_MONOMER or MetaCyc_GHV1_191_MONOMER or MetaCyc_GHV1_1105_MONOMER or MetaCyc_GHV1_2405_MONOMER

19. D-Ribulose 1,5-bisphosphate oxygenase, EC 4.1.1.-, 4.1.1.39
   2 H(+) + 3-phospho-D-glycerate + 2-phosphonatoglycolate(3-) <-> D-ribulose 1,5-bisphosphate(4-) + dioxygen  (intracellular)
   Genes: AMBT_RS03110 [ambt_03155]

20. L-Glutamate:ammonia ligase (ADP-forming), EC 6.3.1.2
   H(+) + L-glutamine zwitterion + ADP + phosphate <-> NH4(+) + ATP + L-glutamate  (intracellular)
   Genes: glnA [ambt_01485] or glsB [ambt_03740] or MetaCyc_GHV1_3884_MONOMER or MetaCyc_GHV1_306_MONOMER

21. Glycine:2-oxoglutarate aminotransferase, EC 2.6.1.4, 2.6.1.44
   2-oxoglutarate + glycine <-> glyoxylate + L-glutamate  (intracellular)
   Genes: AMBT_RS07780 [ambt_08000]

22. L-glutamate:ferredoxin oxidoreductase (transaminating), EC 1.4.7.1
   2 H(+) + 2 reduced ferredoxin + 2-oxoglutarate + L-glutamine zwitterion <-> 2 oxidized ferredoxin + 2 L-glutamate  (intracellular)
   Genes: MetaCyc_GHV1_1637_MONOMER

23. 4-hydroxy-2-oxoglutarate glyoxylate-lyase (pyruvate-forming), EC 4.1.1.3, 4.1.2.14, 4.1.3.16
   pyruvate + glyoxylate <-> 4-hydroxy-2-oxoglutarate(2-)  (intracellular)
   Genes: eda [ambt_00925] or AMBT_RS05740 [ambt_05835] or MetaCyc_GHV1_196_MONOMER or MetaCyc_GHV1_1170_MONOMER

24. hydroxypyruvate aldose-ketose-isomerase, EC 5.3.1.22
   3-hydroxypyruvate <-> 2-hydroxy-3-oxopropanoate  (intracellular)
   Genes: AMBT_RS16350 [ambt_16615]

25. citrate hydro-lyase (cis-aconitate-forming), EC 4.2.1.3, 4.2.1.4
   H2O + cis-aconitate(3-) <-> citrate  (intracellular)
   Genes: acnD [ambt_01720] or acnB [ambt_14830] or AMBT_RS14615 [ambt_14840] or acnA [ambt_16560] or MetaCyc_GHV1_3326_MONOMER or MetaCyc_GHV1_353_MONOMER or MetaCyc_GHV1_2982_MONOMER or MetaCyc_GHV1_2984_MONOMER

26. acetyl-CoA:oxaloacetate C-acetyltransferase (thioester-hydrolysing), EC 2.3.3.1, 2.3.3.3, 4.1.3.7
   H2O + acetyl-CoA(4-) + oxaloacetate <-> H(+) + CoA + citrate  (intracellular)
   Genes: AMBT_RS07335 [ambt_07550] or MetaCyc_GHV1_1506_MONOMER

27. Acetyl-CoA:acetyl-CoA C-acetyltransferase, EC 2.3.1.16, 2.3.1.9
   CoA + acetoacetyl-CoA(4-) <-> 2 acetyl-CoA(4-)  (intracellular)
   Genes: AMBT_RS06395 [ambt_06580] or AMBT_RS10045 [ambt_10270]

28. (3R)-3-Hydroxybutanoyl-CoA hydro-lyase, EC 1.1.1.36, 4.2.1.55
   H2O + crotonoyl-CoA(4-) <-> (R)-3-hydroxybutanoyl-CoA(4-)  (intracellular)